Organism: Triticum turgidum
Source: MapMan bin assignment (PLAZA 5.0)

Genes assigned to this bin (16):
TRITD1Av1G164280, TRITD1Av1G185690, TRITD1Bv1G150100, TRITD1Bv1G174250, TRITD3Av1G206030, TRITD3Bv1G186730, TRITD4Av1G201530, TRITD4Bv1G004500, TRITD4Bv1G200610, TRITD5Av1G212620, TRITD5Av1G251070, TRITD5Bv1G208600, TRITD6Av1G049080, TRITD6Bv1G061520, TRITD7Av1G248110, TRITD7Bv1G196280

MapMan bin: Cytoskeleton organisation > microtubular network > alpha-beta-Tubulin heterodimer > component beta-Tubulin
Identifier: 20.1.1.2
Parent bin: Cytoskeleton organisation > microtubular network > alpha-beta-Tubulin heterodimer
